Lipoprotein biosynthesis (signal peptide cleavage) in Prauserella flavalba

Class: Protein modification. Proteins placed by automatic annotation (unreviewed entries).

Other members. Genes: lspA (BA062_25670, A0A318LF14), lspA (BA062_22870, A0A318LNU7)
